Organism: Drymodes brunneopygia. Proteins placed by automatic annotation (unreviewed entries).

Sub-pathway: alpha-D-mannose 1-phosphate from D-fructose 6-phosphate
Step 1 of 2: mannose-6-phosphate isomerase (EC 5.3.1.8). Genes: Mpi (DRYBRU_R09410, A0A7L3KST6)
  D-mannose 6-phosphate = D-fructose 6-phosphate [RHEA:12356]
Step 2 of 2: phosphomannomutase (EC 5.4.2.8). Genes: Pmm2 (DRYBRU_R13708, A0A7L3KSN1)
  alpha-D-mannose 1-phosphate = D-mannose 6-phosphate [RHEA:11140]

Pathway: GDP-alpha-D-mannose biosynthesis (nucleotide-sugar biosynthesis) in Drymodes brunneopygia.
